# Secondary metabolism > terpenoids > methylerythritol phosphate (MEP) pathway > 1-deoxy-D-xylulose 5-phosphate synthase (DXS)

Organism: Glycine max
Source: MapMan bin assignment (PLAZA 5.0)

Genes assigned to this bin (11):
- LOC100793268 (probable 1-deoxy-D-xylulose-5-phosphate synthase, chloroplastic)
- LOC100786607 (probable 1-deoxy-D-xylulose-5-phosphate synthase 2, chloroplastic)
- LOC100799481 (probable 1-deoxy-D-xylulose-5-phosphate synthase 2, chloroplastic)
- LOC100814637 (probable 1-deoxy-D-xylulose-5-phosphate synthase 2, chloroplastic)
- LOC100789279 (probable 1-deoxy-D-xylulose-5-phosphate synthase, chloroplastic)
- LOC100798930 (probable 1-deoxy-D-xylulose-5-phosphate synthase 2, chloroplastic)
- LOC100799983 (probable 1-deoxy-D-xylulose-5-phosphate synthase 2, chloroplastic)
- LOC100776569 (probable 1-deoxy-D-xylulose-5-phosphate synthase, chloroplastic)
- DXS1 (1-deoxy-D-xylulose 5-phosphate synthase 1)
- LOC100819373 (probable 1-deoxy-D-xylulose-5-phosphate synthase, chloroplastic)
- LOC100787937 (probable 1-deoxy-D-xylulose-5-phosphate synthase, chloroplastic)

Identifier: 9.1.2.2
Parent bin: Secondary metabolism > terpenoids > methylerythritol phosphate (MEP) pathway
